Cell cycle organisation > cell cycle control > cyclin-dependent regulation > cyclin-dependent protein kinase complex > scaffolding component CKS
Helianthus annuus, MapMan bin assignment (PLAZA 5.0)

Identifier: 13.1.1.2.8
Parent bin: Cell cycle organisation > cell cycle control > cyclin-dependent regulation > cyclin-dependent protein kinase complex

Genes assigned to this bin (2):
- HanXRQChr11g0346091
- HanXRQChr01g0019451
